Pathway: TNF signaling pathway - Oryx dammah (scimitar-horned oryx)
KEGG pathway oda04668
Organism: Oryx dammah (scimitar-horned oryx) (Eukaryotes > Animals > Mammals > Artiodactyla)
Genes are placed on KEGG's reference pathway by orthology. The organism may not use every step.
Class: Environmental Information Processing > Signal transduction

Tumor necrosis factor (TNF), as a critical cytokine, can induce a wide range of intracellular signal pathways including apoptosis and cell survival as well as inflammation and immunity. Activated TNF is assembled to a homotrimer and binds to its receptors (TNFR1, TNFR2) resulting in the trimerization of TNFR1 or TNFR2. TNFR1 is expressed by nearly all cells and is the major receptor for TNF (also called TNF-alpha). In contrast, TNFR2 is expressed in limited cells such as CD4 and CD8 T lymphocytes, endothelial cells, microglia, oligodendrocytes, neuron subtypes, cardiac myocytes, thymocytes and human mesenchymal stem cells. It is the receptor for both TNF and LTA (also called TNF-beta). Upon binding of the ligand, TNFR mediates the association of some adaptor proteins such as TRADD or TRAF2, which in turn initiate recruitment of signal transducers. TNFR1 signaling induces activation of many genes, primarily controlled by two distinct pathways, NF-kappa B pathway and the MAPK cascade, or apoptosis and necroptosis. TNFR2 signaling activates NF-kappa B pathway including PI3K-dependent NF-kappa B pathway and JNK pathway leading to survival.

Interactions and regulation (reference wiring, genes placed by orthology):
- TNF activates TNFRSF1A.
- TNFRSF1A activates TRADD.
- TNFRSF1A dissociates from BAG4.
- TRAF2/TRAF5 activates MAP3K7, MAP3K14 and BIRC2/BIRC3.
- BIRC2/BIRC3 ubiquitinates RIPK1.
- RIPK1 activates IKBKG.
- MAP3K7 phosphorylates MAP2K4/MAP2K7, MAP2K3/MAP2K6 and IKBKB.
- MAP2K3/MAP2K6 phosphorylates MAPK12 group (MAPK12, MAPK11, MAPK13, MAPK14).
- MAPK12 group activates CEBPB.
- MAPK12 group acts indirectly on RPS6KA5/RPS6KA4/120861697 [RPS6KA5].
- RPS6KA5/RPS6KA4/120861697 [RPS6KA5] activates CREB1 group (CREB1, CREB3L4, CREB3L3, CREB3L1, CREB3L2, CREB3, ATF2, ATF4, CREB5, ATF6B).
- MAP2K4/MAP2K7 phosphorylates MAPK10/MAPK9/MAPK8.
- MAPK10/MAPK9/MAPK8 acts indirectly on JUN/FOS.
- MAPK10/MAPK9/MAPK8 activates ITCH by phosphorylation.
- ITCH inhibits CFLAR.
- CFLAR inhibits CASP8/120854625 [CASP10].
- CASP8/120854625 [CASP10] activates CASP7 and CASP3.
- IKBKB phosphorylates NFKBIA.
- NFKBIA dissociates from RELA/NFKB1.
- RELA/NFKB1 induces expression of CFLAR.
- MAP3K14 phosphorylates CHUK.
- MAP3K5 activates MAP2K4/MAP2K7.
- MAP3K8 activates MAP2K4/MAP2K7.
- MAP3K8 phosphorylates MAP2K1/120860906 [MAP2K1].
- MAP2K1/120860906 [MAP2K1] phosphorylates MAPK1/MAPK3/120882996 [ERK].
- MAPK1/MAPK3/120882996 [ERK] acts indirectly on RPS6KA5/RPS6KA4/120861697 [RPS6KA5].
- RIPK1 binds RIPK3.
- RIPK3 phosphorylates MLKL.
- MLKL activates PGAM5.
- RIPK1 activates FADD by phosphorylation.
- FADD activates CASP8/120854625 [CASP10].
- PGAM5 activates DNM1L/120858012 [DNM1L] by dephosphorylation.
- TNF/LTA activates TNFRSF1B.
- TNFRSF1B activates TRAF2 and 120851940 [DAB2IP].
- TNFRSF1B indirectly activates IRF1.
- TRAF2 activates PIK3CB group (PIK3CB, PIK3CA, PIK3CD, PIK3R2, PIK3R1, 120856226 [PIK3R1_2_3]), MAP3K14 and BIRC2/BIRC3.
- MAP3K14 phosphorylates IKBKG/IKBKB/CHUK.
- IKBKG/IKBKB/CHUK phosphorylates NFKBIA.
- PIK3CB group acts indirectly on AKT2/AKT1/AKT3 (phosphorylation).
- BIRC2/BIRC3 activates RIPK1.
- RIPK1 activates MAP2K3.
- MAP2K3 phosphorylates MAPK12 group.
- 120851940 [DAB2IP] acts indirectly on MAPK10/MAPK9/MAPK8.
- MAPK10/MAPK9/MAPK8 phosphorylates JUN.
- IRF1 induces expression of 120860069 [IFNB] group (120860069 [IFNB], 120860132 [IFNB], 120860137 [IFNB], 120862218 [IFNB], 120862226 [IFNB], 120862257 [IFNB]).

Genes:
- PIK3CB (120857849): phosphatidylinositol 4,5-bisphosphate 3-kinase catalytic subunit beta isoform [K00922; EC 2.7.1.153]
- PIK3CA (120871400): phosphatidylinositol 4,5-bisphosphate 3-kinase catalytic subunit alpha isoform [K00922; EC 2.7.1.153]
- PIK3CD (120880186): phosphatidylinositol 4,5-bisphosphate 3-kinase catalytic subunit delta isoform isoform X1 [K00922; EC 2.7.1.153]
- MMP3 (120876149): matrix metalloproteinase-3 (stromelysin 1, progelatinase) [K01394; EC 3.4.24.17]
- MMP9 (120869126): matrix metalloproteinase-9 (gelatinase B) [K01403; EC 3.4.24.35]
- CASP3 (120865721): caspase-3 [K02187; EC 3.4.22.56]
- FADD (120874152): LOW QUALITY PROTEIN: FAS-associated death domain protein [K02373]
- NFKB1 (120861869): nuclear factor NF-kappa-B p105 subunit isoform X1 [K02580]
- 120856226: phosphatidylinositol 3-kinase regulatory subunit gamma [K02649]
- PIK3R2 (120864210): phosphatidylinositol 3-kinase regulatory subunit beta isoform X1 [K02649]
- PIK3R1 (120879604): phosphatidylinositol 3-kinase regulatory subunit alpha isoform X1 [K02649]
- RIPK1 (120869963): receptor-interacting serine/threonine-protein kinase 1 isoform X1 [K02861; EC 2.7.11.1]
- TNF (120870534): tumor necrosis factor [K03156]
- TNFRSF1A (120858711): tumor necrosis factor receptor superfamily member 1A [K03158]
- TRADD (120872773): tumor necrosis factor receptor type 1-associated DEATH domain protein [K03171]
- TRAF1 (120863585): TNF receptor-associated factor 1 [K03172]
- TRAF2 (120852193): TNF receptor-associated factor 2 isoform X1 [K03173; EC 2.3.2.27]
- TRAF3 (120875162): TNF receptor-associated factor 3 [K03174]
- MAP2K1 (120852527): dual specificity mitogen-activated protein kinase kinase 1 isoform X1 [K04368; EC 2.7.12.2]
- 120860906: dual specificity mitogen-activated protein kinase kinase 1 isoform X1 [K04368; EC 2.7.12.2]
- MAPK1 (120871418): mitogen-activated protein kinase 1 [K04371; EC 2.7.11.24]
- MAPK3 (120876943): mitogen-activated protein kinase 3 [K04371; EC 2.7.11.24]
- 120882996: mitogen-activated protein kinase 1-like [K04371; EC 2.7.11.24]
- ATF4 (120857618): cyclic AMP-dependent transcription factor ATF-4 [K04374]
- FOS (120852702): proto-oncogene c-Fos [K04379]
- FAS (120873794): tumor necrosis factor receptor superfamily member 6 [K04390]
- CASP7 (120873906): caspase-7 isoform X1 [K04397; EC 3.4.22.60]
- CASP8 (120854621): caspase-8 isoform X1 [K04398; EC 3.4.22.61]
- 120854625: caspase 10 [K04400; EC 3.4.22.63]
- TAB1 (120857622): TGF-beta-activated kinase 1 and MAP3K7-binding protein 1 isoform X1 [K04403]
- TAB2 (120862594): TGF-beta-activated kinase 1 and MAP3K7-binding protein 2 [K04404]
- MAP3K8 (120869009): LOW QUALITY PROTEIN: mitogen-activated protein kinase kinase kinase 8 [K04415; EC 2.7.11.25]
- MAP3K5 (120863070): mitogen-activated protein kinase kinase kinase 5 [K04426; EC 2.7.11.25]
- MAP3K7 (120862713): mitogen-activated protein kinase kinase kinase 7 isoform X1 [K04427; EC 2.7.11.25]
- MAP2K4 (120865967): dual specificity mitogen-activated protein kinase kinase 4 isoform X1 [K04430; EC 2.7.12.2]
- MAP2K7 (120863895): dual specificity mitogen-activated protein kinase kinase 7 isoform X1 [K04431; EC 2.7.12.2]
- MAP2K3 (120867361): dual specificity mitogen-activated protein kinase kinase 3 [K04432; EC 2.7.12.2]
- MAP2K6 (120866612): dual specificity mitogen-activated protein kinase kinase 6 isoform X1 [K04433; EC 2.7.12.2]
- MAPK10 (120861535): mitogen-activated protein kinase 10 isoform X1 [K04440; EC 2.7.11.24]
- MAPK9 (120864358): mitogen-activated protein kinase 9 isoform X1 [K04440; EC 2.7.11.24]
- MAPK8 (120865345): mitogen-activated protein kinase 8 isoform X1 [K04440; EC 2.7.11.24]
- MAPK12 (120857807): mitogen-activated protein kinase 12 [K04441; EC 2.7.11.24]
- MAPK11 (120857808): mitogen-activated protein kinase 11 isoform X1 [K04441; EC 2.7.11.24]
- MAPK13 (120870210): mitogen-activated protein kinase 13 isoform X1 [K04441; EC 2.7.11.24]
- MAPK14 (120870211): mitogen-activated protein kinase 14 isoform X1 [K04441; EC 2.7.11.24]
- RPS6KA5 (120853536): ribosomal protein S6 kinase alpha-5 isoform X1 [K04445; EC 2.7.11.1]
- 120861697: LOW QUALITY PROTEIN: ribosomal protein S6 kinase alpha-5-like [K04445; EC 2.7.11.1]
- JUN (120857086): transcription factor AP-1 [K04448]
- ATF2 (120854293): cyclic AMP-dependent transcription factor ATF-2 isoform X1 [K04450]
- AKT2 (120872394): RAC-beta serine/threonine-protein kinase isoform X1 [K04456; EC 2.7.11.1]
- AKT1 (120875130): RAC-alpha serine/threonine-protein kinase [K04456; EC 2.7.11.1]
- AKT3 (120880303): RAC-gamma serine/threonine-protein kinase isoform X1 [K04456; EC 2.7.11.1]
- MAP3K14 (120866995): mitogen-activated protein kinase kinase kinase 14 [K04466; EC 2.7.11.25]
- CHUK (120873530): inhibitor of nuclear factor kappa-B kinase subunit alpha isoform X1 [K04467; EC 2.7.11.10]
- IL1B (120851459): interleukin-1 beta [K04519]
- SOCS3 (120866823): suppressor of cytokine signaling 3 [K04696]
- CFLAR (120854626): CASP8 and FADD-like apoptosis regulator [K04724]
- XIAP (120881497): E3 ubiquitin-protein ligase XIAP [K04725; EC 2.3.2.27]
- NFKBIA (120875083): NF-kappa-B inhibitor alpha [K04734]
- RELA (120874649): transcription factor p65 [K04735]
- TNFRSF1B (120880236): tumor necrosis factor receptor superfamily member 1B isoform X1 [K05141]
- IL18R1 (120851210): interleukin 18 receptor 1 [K05173]
- IL6 (120878073): interleukin-6 [K05405]
- 120860069: interferon beta-2-like [K05415]
- 120860132: interferon beta-2-like [K05415]
- 120860137: interferon beta-2-like [K05415]
- 120862218: interferon beta-2 [K05415]
- 120862226: interferon beta-2-like [K05415]
- 120862257: interferon beta-2-like [K05415]
- LIF (120871234): leukemia inhibitory factor [K05419]
- CSF2 (120864738): granulocyte-macrophage colony-stimulating factor [K05427]
- 120860535: vascular endothelial growth factor C [K05449]
- 120865839: vascular endothelial growth factor C-like [K05449]
- VEGFD (120882562): vascular endothelial growth factor D isoform X1 [K05449]
- CSF1 (120856721): macrophage colony-stimulating factor 1 [K05453]
- LTA (120870535): lymphotoxin-alpha [K05468]
- 120861435: growth-regulated protein homolog gamma-like [K05505]
- 120861436: growth-regulated alpha protein [K05505]
- 120861437: growth-regulated alpha protein-like [K05505]
- 120861431: C-X-C motif chemokine 5/6 [K05506]
- CX3CL1 (120873145): fractalkine isoform X1 [K05508]
- ITCH (120868691): E3 ubiquitin-protein ligase Itchy homolog [K05632; EC 2.3.2.26]
- CREB1 (120854564): cyclic AMP-responsive element-binding protein 1 isoform X1 [K05870]
- JAG1 (120869179): protein jagged-1 [K06052]
- ADAM17 (120851888): disintegrin and metalloproteinase domain-containing protein 17 isoform X1 [K06059; EC 3.4.24.86]
- ICAM1 (120863981): intercellular adhesion molecule 1 [K06490]
- SELE (120880269): selectin, endothelial cell [K06494]
- IKBKB (120865846): inhibitor of nuclear factor kappa-B kinase subunit beta isoform X1 [K07209; EC 2.7.11.10]
- IKBKG (120881825): NF-kappa-B essential modulator isoform X1 [K07210]
- MMP14 (120853412): matrix metalloproteinase-14 (membrane-inserted) [K07763; EC 3.4.24.80]
- CYLD (120872806): ubiquitin carboxyl-terminal hydrolase CYLD [K08601; EC 3.4.19.12]
- RIPK3 (120853483): receptor-interacting serine\/threonine-protein kinase 3 isoform X1 [K08847; EC 2.7.11.1]
- MLKL (120872869): mixed lineage kinase domain-like protein [K08849; EC 2.7.11.1]
- JUNB (120864048): transcription factor jun-B [K09028]
- CREB5 (120877414): cyclic AMP-responsive element-binding protein 5 isoform X1 [K09047]
- CREB3L4 (120855782): cyclic AMP-responsive element-binding protein 3-like protein 4 isoform X1 [K09048]
- CREB3L3 (120864822): cyclic AMP-responsive element-binding protein 3-like protein 3 isoform X1 [K09048]
- CREB3L1 (120876928): cyclic AMP-responsive element-binding protein 3-like protein 1 isoform X1 [K09048]
- CREB3L2 (120877626): cyclic AMP-responsive element-binding protein 3-like protein 2 [K09048]
- CREB3 (120880365): cyclic AMP-responsive element-binding protein 3 isoform X1 [K09048]
- ATF6B (120870582): cyclic AMP-dependent transcription factor ATF-6 beta isoform X1 [K09049]
- BCL3 (120872310): B-cell CLL/lymphoma 3 protein [K09258]
- IRF1 (120864743): interferon regulatory factor 1 [K09444]
- BAG4 (120865659): BAG family molecular chaperone regulator 4 [K09558]
- TRAF5 (120880035): TNF receptor-associated factor 5 [K09849]
- CEBPB (120869089): CCAAT/enhancer-binding protein beta [K10048]
- NOD2 (120872807): nucleotide-binding oligomerization domain-containing protein 2 [K10165]
- TNFAIP3 (120863082): tumor necrosis factor, alpha-induced protein 3 [K11859; EC 3.4.19.12]
- PTGS2 (120880449): prostaglandin G/H synthase 2 [K11987; EC 1.14.99.1]
- CCL5 (120866379): C-C motif chemokine 5 [K12499]
- CXCL10 (120861459): C-X-C motif chemokine 10 [K12671]
- TAB3 (120882365): TGF-beta-activated kinase 1 and MAP3K7-binding protein 3 isoform X1 [K12793]
- 120866356: C-C motif chemokine 2 [K14624]
- CCL20 (120854435): C-C motif chemokine 20 [K14625]
- PGAM5 (120871533): serine/threonine-protein phosphatase PGAM5 [K15637; EC 3.1.3.16]
- BIRC2 (120876161): baculoviral IAP repeat-containing protein 2 isoform X1 [K16060]
- BIRC3 (120876162): baculoviral IAP repeat-containing protein 3 [K16060]
- EDN1 (120870231): endothelin-1 isoform X1 [K16366]
- RPS6KA4 (120874638): ribosomal protein S6 kinase alpha-4 [K16510; EC 2.7.11.1]
- 120858012: dynamin-1-like protein [K17065; EC 3.6.5.5]
- DNM1L (120861165): dynamin-1-like protein isoform X1 [K17065; EC 3.6.5.5]
- 120851940: disabled homolog 2-interacting protein [K19901]
- FRMD8 (120874660): FERM domain-containing protein 8 [K23972]
